Organism: Dissoconium aciculare CBS 342.82. Proteins placed by automatic annotation (unreviewed entries).

Member: thymidylate synthase (EC 2.1.1.45). Genes: K489DRAFT_390754 (A0A6J3LV11)
  dUMP + (6R)-5,10-methylene-5,6,7,8-tetrahydrofolate = 7,8-dihydrofolate + dTMP [RHEA:12104]

Pathway: dTTP biosynthesis (pyrimidine metabolism) in Dissoconium aciculare CBS 342.82.
